MapMan bin: Carbohydrate metabolism > nucleotide sugar biosynthesis > UDP-D-glucuronic acid biosynthesis
Species: Brassica rapa
Database: MapMan bin assignment (PLAZA 5.0)
Identifier: 3.13.3
Parent bin: Carbohydrate metabolism > nucleotide sugar biosynthesis
Child terms with annotated genes: Carbohydrate metabolism > nucleotide sugar biosynthesis > UDP-D-glucuronic acid biosynthesis > UDP-D-glucose 6-dehydrogenase (6); Carbohydrate metabolism > nucleotide sugar biosynthesis > UDP-D-glucuronic acid biosynthesis > myo-inositol oxidation pathway (MIOP) (8)

Carbohydrate metabolism > nucleotide sugar biosynthesis > UDP-D-glucuronic acid biosynthesis > UDP-D-glucose 6-dehydrogenase (6):
BraA10t44411Z, BraA07t29695Z, BraA02t05276Z, BraA04t16866Z, BraA03t10040Z, BraA09t39494Z

Carbohydrate metabolism > nucleotide sugar biosynthesis > UDP-D-glucuronic acid biosynthesis > myo-inositol oxidation pathway (MIOP) (8):
BraA02t05966Z, BraA03t12414Z, BraA07t27891Z, BraA06t24237Z, BraA03t14727Z, BraA09t40966Z, BraA10t44472Z, BraA09t36906Z
